One subsystem of EMBL GEMs Halomonas halodenitrificans DSM 735, a genome-scale metabolic model of Halomonas halodenitrificans DSM 735: 29 reactions and 34 genes.
The model file names no subsystems; reactions are grouped by the subsystem or pathway that their identifiers have in BiGG, VMH, KEGG or MetaCyc, so a group may be only a fragment of its pathway.

- N2-Acetyl-L-ornithine + H2O => Acetate + Ornithine in the cytosol. Acetylornithine deacetylase (EC 3.5.1.16), encoded by WP_027961571.1.
- Carbamoyl phosphate + Ornithine <=> L-Citrulline + H+ + Phosphate in the cytosol. Ornithine carbamoyltransferase (EC 2.1.3.3), encoded by WP_027960623.1 or WP_027961447.1.
- L-Aspartate + ATP + L-Citrulline => AMP + N(omega)-(L-Arginino)succinate + H+ + Diphosphate in the cytosol. Argininosuccinate synthase (EC 6.3.4.5), encoded by WP_027961450.1.
- N(omega)-(L-Arginino)succinate <=> L-Arginine + Fumarate in the cytosol. Argininosuccinate lyase (EC 4.3.2.1), encoded by WP_027962598.1.
- L-Arginine + H+ => Agmatine + CO2 in the cytosol. Arginine decarboxylase (EC 4.1.1.19), encoded by WP_027960450.1.
- L-Arginine + Succinyl-CoA => CoA + H+ + N2-Succinyl-L-arginine in the cytosol. Arginine succinyltransferase (EC 2.3.1.109), encoded by WP_027962143.1 or WP_027962144.1.
- 2 H+ + 2 H2O + N2-Succinyl-L-arginine => CO2 + 2 Ammonium + N2-Succinyl-L-ornithine in the cytosol. Succinylarginine dihydrolase (EC 3.5.3.23), encoded by WP_027962141.1 or WP_027962145.1.
- 2-Oxoglutarate + N2-Succinyl-L-ornithine => L-Glutamate + N2-Succinyl-L-glutamate 5-semialdehyde in the cytosol. Succinylornithine transaminase (EC 2.6.1.81), encoded by WP_027962141.1 or WP_027962145.1.
- Acetyl-CoA + L-Glutamate => N-Acetyl-L-glutamate + CoA + H+ in the cytosol. N-acetylglutamate synthase (EC 2.3.1.1), encoded by WP_027960254.1 or WP_027960883.1.
- N-Acetyl-L-glutamate + ATP => N-Acetyl-L-glutamyl 5-phosphate + ADP in the cytosol. Acetylglutamate kinase (EC 2.7.2.8), encoded by WP_027960365.1.
- N-Acetyl-L-glutamate 5-semialdehyde + NADP+ + Phosphate <=> N-Acetyl-L-glutamyl 5-phosphate + H+ + NADPH in the cytosol. N-acetyl-g-glutamyl-phosphate reductase (EC 1.2.1.38), encoded by WP_027960506.1.
- N2-Acetyl-L-ornithine + 2-Oxoglutarate <=> N-Acetyl-L-glutamate 5-semialdehyde + L-Glutamate in the cytosol. Acetylornithine transaminase (EC 2.6.1.11), encoded by WP_027962145.1.
- N-Acetyl-L-glutamate 5-semialdehyde + H2O => Acetate + L-Glutamate 5-semialdehyde in the cytosol. N-acetylornithine deacetylase, encoded by WP_027961571.1.
- L-Glutamate 5-semialdehyde => 1-Pyrroline-5-carboxylate + H+ + H2O in the cytosol. L-glutamate 5-semialdehyde dehydratase (spontaneous), spontaneous (no gene).
- 1-Pyrroline-5-carboxylate + 2 H2O + NAD+ => L-Glutamate + H+ + NADH in the cytosol. 1-pyrroline-5-carboxylate dehydrogenase (EC 1.5.1.12), encoded by WP_027961621.1.
- ATP + L-Glutamate => ADP + L-Glutamate 5-phosphate in the cytosol. Glutamate 5-kinase (EC 2.7.2.11), encoded by WP_027961759.1.
- L-Glutamate 5-phosphate + H+ + NADPH => L-Glutamate 5-semialdehyde + NADP+ + Phosphate in the cytosol. Glutamate-5-semialdehyde dehydrogenase (EC 1.2.1.41), encoded by WP_027962266.1.
- 1-Pyrroline-5-carboxylate + 2 H+ + NADPH => NADP+ + L-Proline in the cytosol. Pyrroline-5-carboxylate reductase (EC 1.5.1.2), encoded by WP_027962533.1.
- FAD + L-Proline => 1-Pyrroline-5-carboxylate + FADH2 + H+ in the cytosol. Proline dehydrogenase (EC 1.5.99.8), encoded by WP_027961621.1.
- H2O + NAD+ + N2-Succinyl-L-glutamate 5-semialdehyde => 2 H+ + NADH + N2-Succinyl-L-glutamate in the cytosol. Succinylglutamic semialdehyde dehydrogenase (EC 1.2.1.71), encoded by WP_027962142.1.
- H2O + N2-Succinyl-L-glutamate => L-Glutamate + Succinate in the cytosol. Succinylglutamate desuccinylase (EC 3.5.1.96), encoded by WP_027961675.1.
- H2O + L-Prolinylglycine => Glycine + L-Proline in the cytosol. Aminopeptidase (pro-gly), encoded by WP_027960440.1 or WP_027961919.1 or WP_027962830.1.
- L-Arginine + H+ => Agmatine + CO2 in the periplasm. Arginine decarboxylase (EC 4.1.1.19), encoded by WP_027960450.1.
- 2 ATP + L-Glutamine + H2O + Bicarbonate => 2 ADP + Carbamoyl phosphate + L-Glutamate + 2 H+ + Phosphate in the cytosol. Carbamoyl-phosphate synthase (glutamine-hydrolysing) (EC 6.3.5.5), encoded by WP_027960554.1 or WP_027962563.1 or WP_027962564.1 or (WP_027962563.1 and WP_027962564.1).
- 2-Oxoglutarate + Putrescine => 4-Aminobutanal + L-Glutamate in the cytosol. Putrescine Transaminase (EC 2.6.1.82), no gene assigned.
- 4-Aminobutanal + H2O + NAD+ => 4-Aminobutanoate + 2 H+ + NADH in the cytosol. Aminobutyraldehyde dehydrogenase (EC 1.2.1.3), encoded by WP_051530214.1.
- 4-Aminobutanoate + 2-Oxoglutarate => L-Glutamate + Succinic semialdehyde in the cytosol. 4-aminobutyrate transaminase (EC 2.6.1.19), encoded by WP_027961634.1 or WP_043487939.1.
- H2O + NAD+ + Succinic semialdehyde => 2 H+ + NADH + Succinate in the cytosol. Succinate-semialdehyde dehydrogenase (NAD) (EC 1.2.1.24), encoded by WP_027962179.1 or WP_027962812.1 or WP_084286464.1.
- H2O + NADP+ + Succinic semialdehyde => 2 H+ + NADPH + Succinate in the cytosol. Succinate-semialdehyde dehydrogenase (NADP) (EC 1.2.1.79), encoded by WP_027960461.1 or WP_027961935.1 or WP_027962179.1 or WP_027962812.1.

Subsystem: Arginine and proline metabolism